One subsystem of EMBL GEMs Dehalogenimonas formicexedens NSZ 14, a genome-scale metabolic model of Dehalogenimonas formicexedens NSZ 14: 4 reactions.
The model file names no subsystems; reactions are grouped by the subsystem or pathway that their identifiers have in BiGG, VMH, KEGG or MetaCyc, so a group may be only a fragment of its pathway.

1. Palmitoyl CoA desaturase  n C160CoA   n C161CoA, EC 1.14.19.1
   H+ + Nicotinamide adenine dinucleotide phosphate - reduced + O2 + Palmitoyl-CoA (n-C16:0CoA) → 2 H2O + Hexadecenoyl-CoA (n-C16:1CoA) + Nicotinamide adenine dinucleotide phosphate  (cytosol)

2. Stearoyl CoA desaturase  n C180CoA   n C181CoA, EC 1.14.19.1
   H+ + Nicotinamide adenine dinucleotide phosphate - reduced + O2 + Stearoyl-CoA (n-C18:0CoA) → 2 H2O + Nicotinamide adenine dinucleotide phosphate + Octadecenoyl-CoA (n-C18:1CoA)  (cytosol)

3. Fatty acid synthase  n C161
   4 H+ + Malonyl-CoA + 3 Nicotinamide adenine dinucleotide phosphate - reduced + O2 + Tetradecanoate (n-C14:0) → CO2 + Coenzyme A + 3 H2O + Hexadecenoate (n-C16:1) + 3 Nicotinamide adenine dinucleotide phosphate  (cytosol)

4. PLCD
   H2O + Phosphatidyl 1D myo inositol → 1,2-Diacyl-sn-glycerol (dihexadecanoyl, n-C16:0) + H+ + 1D-myo-Inositol 1-phosphate  (cytosol)

Subsystem: Fatty Acid Metabolism